H. pylori 26695 O-antigen biosynthesis in Chordaria linearis
Subsystem of phaeogem Chordaria linearis, a genome-scale metabolic model of Chordaria linearis. It holds 3 reactions and 2 genes.

1. RXN2DNV-27
   UDP-α-D-galactose + α-D-GlcNAc-(1→2)-[α-D,D-Hep-(1→3)]3-α-D-Glu-(1→3)-[α-D-Glu-(1→6)]3-α-D,D-Hep-(1→3)-β-L-Fuc-(1→3)-α-D-GlcNAc-diphospho-ditrans,octacis-undecaprenol -> β-D-Gal-(1→4)-α-D-GlcNAc-(1→2)-[α-D,D-Hep-(1→3)]3-α-D-Glu-(1→3)-[α-D-Glu-(1→6)]3-α-D,D-Hep-(1→3)-β-L-Fuc-(1→3)-α-D-GlcNAc-diphospho-ditrans,octacis-undecaprenol + H+ + UDP  (cytosol)
   Genes: (C_linearis_contig15_3188_1) or (C_linearis_contig54_12332_1)

2. RXN2DNV-30
   UDP-α-D-galactose + α-D-GlcNAc-(1→2)-β-D-Gal-(1→4)-[α-L-Fuc-(1→3)]-α-D-GlcNAc-(1→2)-[α-D,D-Hep-(1→3)]3-α-D-Glu-(1→3)-[α-D-Glu-(1→6)]3-α-D,D-Hep-(1→3)-β-L-Fuc-(1→3)-α-D-GlcNAc-diphospho-ditrans,octacis-undecaprenol -> β-D-Gal-(1→4)-α-D-GlcNAc-(1→2)-β-D-Gal-(1→4)-[α-L-Fuc-(1→3)]-α-D-GlcNAc-(1→2)-[α-D,D-Hep-(1→3)]3-α-D-Glu-(1→3)-[α-D-Glu-(1→6)]3-α-D,D-Hep-(1→3)-β-L-Fuc-(1→3)-α-D-GlcNAc-diphospho-ditrans,octacis-undecaprenol + H+ + UDP  (cytosol)
   Genes: (C_linearis_contig15_3188_1) or (C_linearis_contig54_12332_1)

3. RXN2DNV-33
   UDP-α-D-galactose + β-D-GlcNAc-(1→3)-{β-D-Gal-(1→4)-[α-L-Fuc-(1→3)]-α-D-GlcNAc-(1→2)}2-[α-D,D-Hep-(1→3)]3-α-D-Glu-(1→3)-[α-D-Glu-(1→6)]3-α-D,D-Hep-(1→3)-β-L-Fuc-(1→3)-α-D-GlcNAc-diphospho-ditrans,octacis-undecaprenol -> β-D-Gal-(1→4)-β-D-GlcNAc-(1→3)-{β-D-Gal-(1→4)-[α-L-Fuc-(1→3)]-α-D-GlcNAc-(1→2)}2-[α-D,D-Hep-(1→3)]3-α-D-Glu-(1→3)-[α-D-Glu-(1→6)]3-α-D,D-Hep-(1→3)-β-L-Fuc-(1→3)-α-D-GlcNAc-diphospho-ditrans,octacis-undecaprenol + H+ + UDP  (cytosol)
   Genes: (C_linearis_contig15_3188_1) or (C_linearis_contig54_12332_1)